GDP-alpha-D-mannose biosynthesis in Thioploca ingrica

Class: Nucleotide-sugar biosynthesis. Proteins placed by automatic annotation (unreviewed entries).

Sub-pathway: GDP-alpha-D-mannose from alpha-D-mannose 1-phosphate (GTP route)
Step 1 of 1: mannose-1-phosphate guanylyltransferase (EC 2.7.7.13). Genes: THII_3057 (A0A090AIY2)
  alpha-D-mannose 1-phosphate + GTP + H(+) = GDP-alpha-D-mannose + diphosphate [RHEA:15229]
